MapMan bin: Cell wall organisation > pectin > modification and degradation > pectate lyase
Species: Trochodendron aralioides
Database: MapMan bin assignment (PLAZA 5.0)
Identifier: 21.3.5.2
Parent bin: Cell wall organisation > pectin > modification and degradation

Genes assigned to this bin (18):
- TAR622G0931
- TAR636G3395
- TAR623G1518
- TAR622G0222
- TAR624G0421
- TAR633G1159
- TAR636G2300
- TAR472G0002
- TAR629G0938
- TAR362G0384
- TAR362G0413
- TAR629G1634
- TAR565G0002
- TAR633G2315
- TAR374G1184
- TAR636G0306
- TAR629G0623
- TAR565G0001
